Pyruvate oxidation in Alkalicoccobacillus gibsonii FJAT-10019

Genome GCA_001719185.1 (Bacilli); 3 of 10 orthologous groups present.

- AcoB, Pyruvate/2-oxoglutarate/acetoin dehydrogenase complex, dehydrogenase (E1) component, beta subunit (COG0022; EC 1.2.4.1): BGM20_01665 (AOL29406.1, 325 aa), BGM20_05765 (AOL30160.1, 327 aa), BGM20_19215 (AOL32593.1, 342 aa)
- AceF, Pyruvate/2-oxoglutarate dehydrogenase complex, dihydrolipoamide acyltransferase (E2) component (COG0508; EC 2.3.1.12): BGM20_01670 (AOL29407.1, 442 aa), BGM20_04265 (AOL29883.1, 417 aa), BGM20_05760 (AOL30159.1, 424 aa), BGM20_19220 (AOL32594.1, 398 aa)
- AcoA, TPP-dependent pyruvate or acetoin dehydrogenase subunit alpha (COG1071; EC 1.2.4.1): BGM20_01660 (AOL29405.1, 371 aa), BGM20_05770 (AOL30161.1, 330 aa), BGM20_19210 (AOL32592.1, 333 aa)
Not found in this genome: PorA (COG0674), PorB (COG1013), PorG (COG1014), PorD (COG1144), PflD (COG1882), AceE (COG2609), PDC1 (COG3961)
